Pyridoxal 5'-phosphate biosynthesis in Streptococcus henryi

Class: Cofactor biosynthesis. Proteins placed by automatic annotation (unreviewed entries).

Member: pyridoxal 5'-phosphate synthase (glutamine hydrolyzing) (EC 4.3.3.6). Genes: pdxS (SAMN02910293_01807, A0A1G6CUU8)
  aldehydo-D-ribose 5-phosphate + D-glyceraldehyde 3-phosphate + L-glutamine = pyridoxal 5'-phosphate + L-glutamate + phosphate + 3 H2O + H(+) [RHEA:31507]
Member: pyridoxal 5'-phosphate synthase (glutamine hydrolyzing) (EC 4.3.3.6); glutaminase (EC 3.5.1.2). Genes: pdxT (SAMN02910293_01808, A0A1G6CV11)
  aldehydo-D-ribose 5-phosphate + D-glyceraldehyde 3-phosphate + L-glutamine = pyridoxal 5'-phosphate + L-glutamate + phosphate + 3 H2O + H(+) [RHEA:31507]
  L-glutamine + H2O = L-glutamate + NH4(+) [RHEA:15889]
